Organism: Actinomadura mexicana. Proteins placed by automatic annotation (unreviewed entries).

Member: pyridoxal 5'-phosphate synthase (glutamine hydrolyzing) (EC 4.3.3.6). Genes: pdxS (SAMN06265355_12172, A0A239FP52)
  aldehydo-D-ribose 5-phosphate + D-glyceraldehyde 3-phosphate + L-glutamine = pyridoxal 5'-phosphate + L-glutamate + phosphate + 3 H2O + H(+) [RHEA:31507]
Member: pyridoxal 5'-phosphate synthase (glutamine hydrolyzing) (EC 4.3.3.6); glutaminase (EC 3.5.1.2). Genes: pdxT (SAMN06265355_12174, A0A239FP18)
  aldehydo-D-ribose 5-phosphate + D-glyceraldehyde 3-phosphate + L-glutamine = pyridoxal 5'-phosphate + L-glutamate + phosphate + 3 H2O + H(+) [RHEA:31507]
  L-glutamine + H2O = L-glutamate + NH4(+) [RHEA:15889]

Pathway: pyridoxal 5'-phosphate biosynthesis (cofactor biosynthesis) in Actinomadura mexicana.
